EMBL GEMs Pseudooceanicola batsensis HTCC2597: Fatty acid activation
Organism: Pseudooceanicola batsensis HTCC2597
4 reactions and 8 genes.
The model file names no subsystems; reactions are grouped by the subsystem or pathway that their identifiers have in BiGG, VMH, KEGG or MetaCyc, so a group may be only a fragment of its pathway.

reaction | equation | compartment | EC | gene rule | PMID
Fatty acid  CoA ligase  hexadecanoate | ATP + Coenzyme A + Hexadecanoate (n-C16:0) → AMP + Palmitoyl-CoA (n-C16:0CoA) + Diphosphate | cytosol | 6.2.1.3 | WP_009803508.1 or WP_009803522.1 or WP_009803775.1 or WP_009805365.1 or WP_009805422.1 or WP_009806574.1 or WP_009806960.1 or WP_009807409.1 | -
Fatty acid  CoA ligase  hexadecenoate | ATP + Coenzyme A + Hexadecenoate (n-C16:1) → AMP + Hexadecenoyl-CoA (n-C16:1CoA) + Diphosphate | cytosol | - | WP_009803775.1 or WP_009805365.1 or WP_009806574.1 | -
Fatty acid  CoA ligase  octadecanoate | ATP + Coenzyme A + Octadecanoate (n-C18:0) → AMP + Diphosphate + Stearoyl-CoA (n-C18:0CoA) | cytosol | 6.2.1.3 | WP_009805422.1 | -
Fatty acid  CoA ligase  octadecenoate | ATP + Coenzyme A + Octadecenoate (n-C18:1) → AMP + Octadecenoyl-CoA (n-C18:1CoA) + Diphosphate | cytosol | - | WP_009803775.1 or WP_009805365.1 or WP_009806574.1 | -

Genes: WP_009803508.1, WP_009803522.1, WP_009803775.1, WP_009805365.1, WP_009805422.1, WP_009806574.1, WP_009806960.1, WP_009807409.1